Organism: Arabidopsis thaliana
Source: MapMan bin assignment (MapMan store resource 532)

Genes assigned to this bin (3):
- AT4G31050 (Biotin/lipoate A/B protein ligase family)
- AT1G47578 (Biotin/lipoate A/B protein ligase family)
- LIP2 (lipoyltransferase 2)

MapMan bin: Coenzyme metabolism > lipoic acid biosynthesis > lipoyltransferase
Identifier: 7.15.2
Parent bin: Coenzyme metabolism > lipoic acid biosynthesis
